Organism: Collinsella stercoris DSM 13279. Proteins placed by automatic annotation (unreviewed entries).

Sub-pathway: acetyl-CoA from acetate
Step 1 of 2: acetate kinase (EC 2.7.2.1). Genes: ackA (COLSTE_00732, B6G9J1)
  acetate + ATP = acetyl phosphate + ADP [RHEA:11352]

Pathway: acetyl-CoA biosynthesis (metabolic intermediate biosynthesis) in Collinsella stercoris DSM 13279.
